Pathway: Viral life cycle - HIV-1 - Burkholderia sp. YI23
KEGG pathway byi03250
Organism: Burkholderia sp. YI23 (Prokaryotes > Bacteria > Betaproteobacteria > Burkholderia)
The steps and any description are KEGG's general ones. This genome's genes are matched to them by orthology.
Class: Genetic Information Processing > Information processing in viruses

## Genes
  BYI23_A017360: peptidyl-prolyl cis-trans isomerase cyclophilin type [K03767; EC 5.2.1.8]
